Organism: Aspergillus nomiae NRRL 13137. Proteins placed by automatic annotation (unreviewed entries).

Sub-pathway: (S)-3-hydroxy-3-methylglutaryl-CoA from 3-isovaleryl-CoA
Step 2 of 3: methylcrotonoyl-CoA carboxylase (EC 6.4.1.4). Genes: ANOM_010982 (A0A0L1IM45), ANOM_001264 (A0A0L1JFN8)
  3-methylbut-2-enoyl-CoA + hydrogencarbonate + ATP = 3-methyl-(2E)-glutaconyl-CoA + ADP + phosphate + H(+) [RHEA:13589]

Not placed at a step:
Member: propionyl-CoA carboxylase (EC 6.4.1.3). Genes: ANOM_007213 (A0A0L1IXF0)
  propanoyl-CoA + hydrogencarbonate + ATP = (S)-methylmalonyl-CoA + ADP + phosphate + H(+) [RHEA:23720]
  butanoyl-CoA + hydrogencarbonate + ATP = (2S)-ethylmalonyl-CoA + ADP + phosphate + H(+) [RHEA:59520]

Pathway: L-leucine degradation (amino-acid degradation) in Aspergillus nomiae NRRL 13137.
